Reactions with no subsystem in Nematostella vectensis
Subsystem of Path2Models BMID000000140638, a genome-scale metabolic model of Nematostella vectensis. It holds 17 reactions and 30 genes.

1. Uridine triphosphate:AMP phosphotransferase, EC 2.7.4.10
   H(+) + UDP + ADP <=> UTP (3-) + AMP  (intracellular)
   Genes: NEMVE_v1g184404

2. O3-acetyl-L-serine:thiosulfate 2-amino-2-carboxyethyltransferase (reducing, L-cysteine-forming), EC 2.5.1.47, 2.5.1.49, 4.2.99.8
   H(+) + thioredoxin + trioxidosulfanidosulfate(1-) + O-acetyl-L-serine zwitterion <=> thioredoxin disulfide + acetate + L-cysteine zwitterion + HSO(3)(-)  (intracellular)
   Genes: NEMVE_v1g118014

3. R03157, EC 3.1.2.4, 6.2.1.-
   CoA + ATP + 3-hydroxypropanoate <=> 3-hydroxypropanoyl-CoA(4-) + ADP + phosphate  (intracellular)
   Genes: NEMVE_v1g158887

4. 2-Propyn-1-al:NAD+ oxidoreductase, EC 1.2.1.3
   H2O + prop-2-ynal + NAD(+) <=> 2 H(+) + NADH(2-) + propynoate  (intracellular)
   Genes: NEMVE_v1g154509 or NEMVE_v1g170078 or NEMVE_v1g175287 or NEMVE_v1g179476 or NEMVE_v1g192075 or NEMVE_v1g235302

5. pyruvate:NAD+ 2-oxidoreductase (CoA-acetylating), EC 1.2.1.-, 1.2.1.51, 1.2.4.1, 1.8.1.4, 2.3.1.12
   CoA + pyruvate + NAD(+) <=> NADH(2-) + CO(2) + acetyl-CoA(4-)  (intracellular)
   Genes: NEMVE_v1g177276 or NEMVE_v1g190464 or NEMVE_v1g227398 or NEMVE_v1g233533 or NEMVE_v1g236978

6. Acetyl-CoA:carbon-dioxide ligase (ADP-forming), EC 6.4.1.2
   acetyl-CoA(4-) + Carboxybiotin-carboxyl-carrier protein <=> malonyl-CoA(5-) + Holo-[carboxylase]  (intracellular)
   Genes: NEMVE_v1g148718 or NEMVE_v1g20079

7. biotin-carboxyl-carrier-protein:carbon-dioxide ligase (ADP-forming), EC 6.3.4.14
   ATP + bicarbonate + Holo-[carboxylase] <=> Carboxybiotin-carboxyl-carrier protein + ADP + phosphate  (intracellular)
   Genes: NEMVE_v1g20079 or NEMVE_v1g148718

8. 3-methyl-2-oxobutanoate:[dihydrolipoyllysine-residue (2-methylpropanoyl)transferase] lipoyllysine 2-oxidoreductase (decarboxylating, acceptor-2-methylpropanoylating), EC 1.2.4.4
   H(+) + 3-methyl-2-oxobutanoate + Enzyme N6-(lipoyl)lysine <=> CO(2) + [Dihydrolipoyllysine-residue (2-methylpropanoyl)transferase] S-(2-methylpropanoyl)dihydrolipoyllysine  (intracellular)
   Genes: NEMVE_v1g183894 or NEMVE_v1g222088

9. (S)-3-Methyl-2-oxopentanoate:[dihydrolipoyllysine-residue (2-methylpropanoyl)transferase] lipoyllysine 2-oxidoreductase (decarboxylating, acceptor-2-methylpropanoylating), EC 1.2.4.4
   H(+) + (S)-3-methyl-2-oxovalerate + Enzyme N6-(lipoyl)lysine <=> CO(2) + [Dihydrolipoyllysine-residue (2-methylpropanoyl)transferase] S-(2-methylbutanoyl)dihydrolipoyllysine  (intracellular)
   Genes: NEMVE_v1g183894 or NEMVE_v1g222088

10. 4-methyl-2-oxopentanoate:[dihydrolipoyllysine-residue (2-methylpropanoyl)transferase] lipoyllysine 2-oxidoreductase (decarboxylating, acceptor-2-methylpropanoylating), EC 1.2.4.4
   H(+) + 4-methyl-2-oxopentanoate + Enzyme N6-(lipoyl)lysine <=> CO(2) + [Dihydrolipoyllysine-residue (2-methylpropanoyl)transferase] S-(3-methylbutanoyl)dihydrolipoyllysine  (intracellular)
   Genes: NEMVE_v1g183894 or NEMVE_v1g222088

11. 2-Oxoglutarate dehydrogenase complex, EC 1.2.1.52, 1.2.4.2, 1.8.1.4, 2.3.1.61
   CoA + 2-oxoglutarate + NAD(+) <=> NADH(2-) + CO(2) + succinyl-CoA(5-)  (intracellular)
   Genes: NEMVE_v1g177276 or NEMVE_v1g189628 or NEMVE_v1g228101

12. 2-oxoglutarate:[dihydrolipoyllysine-residue succinyltransferase]-lipoyllysine 2-oxidoreductase (decarboxylating, acceptor-succinylating), EC 1.2.4.2
   2 H(+) + 2-oxoglutarate + Enzyme N6-(lipoyl)lysine <=> CO(2) + [Dihydrolipoyllysine-residue succinyltransferase] S-succinyldihydrolipoyllysine  (intracellular)
   Genes: NEMVE_v1g177276 or NEMVE_v1g189628 or NEMVE_v1g228101

13. 3'-Phosphoadenylylsulfate:chondroitin 4'-sulfotransferase, EC 2.8.2.5
   3'-phosphoadenosine-5'-phosphosulfate + Chondroitin <=> Chondroitin 4-sulfate + adenosine 3',5'-bisphosphate  (intracellular)
   Genes: NEMVE_v1g93663

14. citrate hydroxymutase, EC 4.2.1.3
   isocitrate(3-) <=> citrate  (intracellular)
   Genes: NEMVE_v1g179073 or NEMVE_v1g68429 or NEMVE_v1g93721

15. methanol:hydrogen-peroxide oxidoreductase, EC 1.11.1.21, 1.11.1.6, 1.11.1.7
   2 H2O + formaldehyde <=> methanol + hydrogen peroxide  (intracellular)
   Genes: NEMVE_v1g103289 or NEMVE_v1g234225

16. succinate:acceptor oxidoreductase, EC 1.3.99.1
   AH2 + fumarate(2-) <=> succinate(2-) + an oxidized electron acceptor  (intracellular)
   Genes: NEMVE_v1g113343 or NEMVE_v1g181975 or NEMVE_v1g244414 or NEMVE_v1g90548

17. BIOMASS_REACTION
   glycine + L-tyrosine zwitterion + L-aspartate(1-) + L-lysinium(1+) + L-threonine zwitterion + L-isoleucine zwitterion + L-leucine zwitterion + L-valine zwitterion + L-argininium(1+) + L-asparagine zwitterion + glutamate(1-) + L-glutamine zwitterion + L-proline + L-histidine zwitterion + L-alanine zwitterion + L-serine + L-cysteine zwitterion + L-methionine zwitterion + L-phenylalanine + L-tryptophan zwitterion + AMP + GMP(3-) + CMP + UMP(2-) + dAMP + dGMP(2-) + dCMP(2-) + dTMP + glycogen + ATP => ADP + phosphate + biomass  (biomass)